Organism: Junco hyemalis. Proteins placed by automatic annotation (unreviewed entries).

Sub-pathway: L-homocysteine from S-adenosyl-L-homocysteine
Step 1 of 1: adenosylhomocysteinase (EC 3.13.2.1). Genes: ENSJHYG00000005015.1 (A0A8C5IMV7), ENSJHYG00000017149.1 (A0A8C5JQR7), ENSJHYG00000016833.1 (A0A8C5JSG6)
  S-adenosyl-L-homocysteine + H2O = L-homocysteine + adenosine [RHEA:21708]

Pathway: L-homocysteine biosynthesis (amino-acid biosynthesis) in Junco hyemalis.
